Organism: Oryza barthii
Source: ObarthiiCyc enzyme list, placed on PMN pathways by enzyme name (computationally predicted pathway/genome database)

Steps:
1. L-aspartate + 2-oxoglutarate <=> oxaloacetate + L-glutamate (EC 2.6.1.1)
   enzyme: aspartate transaminase, encoded by OBART02G35990, OBART06G27700, OBART01G31740, OBART01G38820, OBART02G10000, OBART06G17900
2. oxaloacetate + NADH + H+ <=> (S)-malate + NAD+ (EC 1.1.1.37)
   enzyme: malate dehydrogenase, encoded by OBART11G16060, OBART08G15750, OBART03G35830, OBART08G23750, OBART05G05690, OBART12G19710, OBART01G05740, OBART07G15080, OBART01G24680, OBART01G29340, OBART01G30480, OBART01G35960, OBART10G13270, OBART07G23110, OBART05G26630, OBART04G20920, OBART02G27020

Genes (23): OBART02G35990, OBART06G27700, OBART01G31740, OBART01G38820, OBART02G10000, OBART06G17900, OBART11G16060, OBART08G15750, OBART03G35830, OBART08G23750, OBART05G05690, OBART12G19710, OBART01G05740, OBART07G15080, OBART01G24680, OBART01G29340, OBART01G30480, OBART01G35960, OBART10G13270, OBART07G23110, OBART05G26630, OBART04G20920, OBART02G27020

This is the pathway L-aspartate degradation II

Identifier: MALATE-ASPARTATE-SHUTTLE-PWY
Pathway class: Generation of Precursor Metabolites and Energy
Evidence in the reference record: computational

Summary (from the reference record of this pathway):
In this eukaryotic route of aspartate degradation, aspartate is converted to malate as part of the reversible malate-aspartate shuttle. This pathway spans the mitochondrial and cytoplasmic spaces, transferring reducing equivalents across the mitochondrial membrane. It is one of several shuttle mechanisms used to transfer electrons from cytosolic NADH produced by glycolysis into the mitochondrion, because NADH itself cannot cross the inner mitochondrial membrane. Inside the mitochondrion, NADH can be oxidized by the electron transport chain to produce ATP.

In the cytosolic reactions of this shuttle shown here, oxaloacetate produced by transamination of aspartate is reduced to malate by electrons from NADH. Malate is transported into the mitochondrial matrix via the malate-α-ketoglutarate carrier. There, malate is oxidized by NAD+ back to oxaloacetate, forming NADH. Mitochondrial oxaloacetate (which also does not readily cross the inner mitochondrial membrane) is transaminated to aspartate, which can be transported back to the cytosol via the glutamate-aspartate carrier. In the cytosol, oxaloacetate is regenerated by transamination of aspartate. Because this shuttle is reversible, electrons from NADH are brought into the mitochondrion when the NADH/NAD+ ratio is higher in the cytosol than in the mitochondrial matrix. The malate-aspartate shuttle yields approximately 3 molecules of ATP per molecule of cytosolic NADH [Voet04].

In mammals, this shuttle is found in liver, heart and kidney. The malate-aspartate shuttle may be present in fungi [PMID 14622413]. In plants, however, a malate/oxaloacetate shuttle has been described [PMID 14671011].

In another route of aspartate degradation in eukaryotes and prokaryotes, aspartate is converted to the corresponding keto acid, oxaloacetate (a TCA cycle I (prokaryotic) intermediate), by the transamination reaction shown here (see pathway L-aspartate degradation I). This reversible reaction also biosynthesizes aspartate (see pathway L-aspartate biosynthesis). In addition, aspartate is a precursor for many other compounds including lysine, threonine, methionine and NAD+ (see aspartate superpathway and pathway L-aspartate biosynthesis). In mammals and most land vertebrates, aspartate can also be degraded by entering the urea cycle at the point of citrulline, and is ultimately converted to fumarate (see pathway urea cycle). In prokaryotes, aspartate can be degraded to fumarate by aspartate ammonia-lyase (see pathway L-glutamate degradation II).
